Vitamin E biosynthesis

Organism: Ipomoea triloba
Source: Plant Reactome R-ITR-1119287; GO: vitamin E biosynthetic process (GO:0010189)

Inferred computationally, by protein orthology, from the curated rice pathway; names of forms and residue numbers follow that pathway's proteins.

Parent pathway: Cofactor biosyntheses

Steps, following the curated links (steps without a link are placed after those that make their inputs):

Step 1. Conversion of HPP to HGTA
Inputs: HPP + O2
Outputs: CO2 + HGTA
Takes place in: cytosol
Catalyst: LOC115997581, 4-hydroxyphenylpyruvate dioxygenase activity (EC 1.13.11.27)
Where:
  HPP = 3-(4-hydroxyphenyl)pyruvate
  HGTA = homogentisate
Follows, from another pathway: Tyrosine aminotransferase (in tyrosine degradation I)
Leads to: step 2
Leads on, in another pathway, to: Homogentisate 1,2-dioxygenase (in tyrosine degradation I)

Step 2. Conversion of HGTA to MPBQ
Inputs: HGTA [chloroplast stroma] + phytyl-PP [chloroplast stroma]
Outputs: 2-methyl-6-phytyl-1,4-benzoquinone [chloroplast stroma] + CO2 [chloroplast] + PPi [chloroplast]
Catalyst: LOC116006115 [chloroplast inner membrane], homogentisate phytyltransferase activity (EC 2.5.1.115)
Where:
  phytyl-PP = (E)-3,7,11,15-tetramethylhexadec-2-en-1-yl diphosphate
  2-methyl-6-phytyl-1,4-benzoquinone = (R,R)-2-methyl-6-phytylhydroquinone
Leads to: step 3

Step 3. Conversion of MPBQ to DMPBQ
Inputs: 2-methyl-6-phytyl-1,4-benzoquinone + AdoMet
Outputs: 2,3-dimethyl-6-phytyl-1,4-benzoquinone + AdoHcy
Takes place in: chloroplast stroma
Catalyst: Homologues of MPBQ methyltransferase [chloroplast inner membrane], methyltransferase activity (EC 2.1.1)
Where:
  AdoMet = S-adenosyl-L-methionine zwitterion
  2,3-dimethyl-6-phytyl-1,4-benzoquinone = (R,R)-2,3-dimethyl-6-phytylhydroquinone
  AdoHcy = S-adenosyl-L-homocysteine zwitterion
  Homologues of MPBQ methyltransferase = any of LOC116003478, LOC116002492

Step 4. Conversion of gamma-tocopherol to alpha-tocopherol
Inputs: AdoMet + gamma-tocopherol
Outputs: AdoHcy + alpha-tocopherol
Takes place in: chloroplast stroma
Where:
  alpha-tocopherol = (R,R,R)-alpha-tocopherol

Step 5. Conversion of delta-tocopherol to beta-tocopherol
Inputs: delta-tocopherol + AdoMet
Outputs: beta-tocopherol + AdoHcy
Takes place in: chloroplast stroma
Catalyst: Homologues of delta-tocopherol methyltransferase, tocopherol C-methyltransferase activity (EC 2.1.1.95)
Where:
  Homologues of delta-tocopherol methyltransferase = any of itb03g25900, LOC116012093

Genes (6): LOC115997581, LOC116002492, LOC116003478, LOC116006115, LOC116012093, itb03g25900